Thiamine diphosphate biosynthesis in Leisingera methylohalidivorans DSM 14336

Class: Cofactor biosynthesis. Proteins placed by automatic annotation (unreviewed entries).

Member: phosphomethylpyrimidine synthase (EC 4.1.99.17). Genes: thiC (METH_12785, V9VVP3)
  5-amino-1-(5-phospho-beta-D-ribosyl)imidazole + S-adenosyl-L-methionine = 4-amino-2-methyl-5-(phosphooxymethyl)pyrimidine + CO + 5'-deoxyadenosine + formate + L-methionine + 3 H(+) [RHEA:24840]
Member: thiazole synthase (EC 2.8.1.10). Genes: thiG (METH_12800, V9VTU9)
  [ThiS sulfur-carrier protein]-C-terminal-Gly-aminoethanethioate + 2-iminoacetate + 1-deoxy-D-xylulose 5-phosphate = [ThiS sulfur-carrier protein]-C-terminal Gly-Gly + 2-[(2R,5Z)-2-carboxy-4-methylthiazol-5(2H)-ylidene]ethyl phosphate + 2 H2O + H(+) [RHEA:26297]
Other members. Genes: METH_12815 (V9VRS3)
